Prephenate biosynthesis in Ramlibacter lithotrophicus

Class: Metabolic intermediate biosynthesis. Proteins placed by automatic annotation (unreviewed entries).

Sub-pathway: prephenate from chorismate
Step 1 of 1: chorismate mutase (EC 5.4.99.5); prephenate dehydratase (EC 4.2.1.51). Genes: pheA (RAMLITH_09030, A0A7X6I641)
  chorismate = prephenate [RHEA:13897]
  prephenate + H(+) = 3-phenylpyruvate + CO2 + H2O [RHEA:21648]
